A KEGG organism pathway
Organism: Candidatus Bipolaricaulis anaerobius (Prokaryotes > Bacteria > Bacteria incertae sedis > Bipolaricaulis)
The steps and any description are KEGG's general ones. This genome's genes are matched to them by orthology.

## Reactions
- 3-Oxohexanoyl-CoA <=> Butanoyl-CoA + Acetyl-CoA. Acetyl-CoA + Butanoyl-CoA <=> CoA + 3-Oxohexanoyl-CoA (R01177, EC 2.3.1.9). Catalysed by acetyl-CoA C-acetyltransferase: acaB (BARAN1_1074).
- Acetoacetyl-CoA <=> Acetyl-CoA. 2 Acetyl-CoA <=> CoA + Acetoacetyl-CoA (R00238, EC 2.3.1.9). Catalysed by acetyl-CoA C-acetyltransferase: acaB.
- Hexadecanoic acid <=> Palmitoyl-CoA. ATP + Hexadecanoic acid + CoA <=> AMP + Palmitoyl-CoA + Diphosphate (R01280, EC 6.2.1.3). Catalysed by long-chain-fatty-acid---CoA ligase: BARAN1_0110, fadD (BARAN1_0848).

This pathway is Fatty acid degradation - Candidatus Bipolaricaulis anaerobius.
KEGG pathway bana00071
Class: Metabolism > Lipid metabolism

## Modules complete in this genome
- beta-Oxidation, acyl-CoA synthesis (M00086)
